MapMan bin: Vesicle trafficking > post-Golgi trafficking > clathrin coated vesicle (CCV) machinery > AP-2 cargo adaptor complex
Species: Anthoceros agrestis
Database: MapMan bin assignment (PLAZA 5.0)
Identifier: 22.3.1.3
Parent bin: Vesicle trafficking > post-Golgi trafficking > clathrin coated vesicle (CCV) machinery
Child terms with annotated genes: Vesicle trafficking > post-Golgi trafficking > clathrin coated vesicle (CCV) machinery > AP-2 cargo adaptor complex > large subunit alpha (AP2A) (1); Vesicle trafficking > post-Golgi trafficking > clathrin coated vesicle (CCV) machinery > AP-2 cargo adaptor complex > large subunit beta (AP1/2B) (1); Vesicle trafficking > post-Golgi trafficking > clathrin coated vesicle (CCV) machinery > AP-2 cargo adaptor complex > medium subunit mu (AP2M) (1)

Vesicle trafficking > post-Golgi trafficking > clathrin coated vesicle (CCV) machinery > AP-2 cargo adaptor complex > large subunit alpha (AP2A) (1):
- AagrBONN_evm.TU.Sc2ySwM_344.3846

Vesicle trafficking > post-Golgi trafficking > clathrin coated vesicle (CCV) machinery > AP-2 cargo adaptor complex > large subunit beta (AP1/2B) (1):
- AagrBONN_evm.TU.Sc2ySwM_117.2557

Vesicle trafficking > post-Golgi trafficking > clathrin coated vesicle (CCV) machinery > AP-2 cargo adaptor complex > medium subunit mu (AP2M) (1):
AagrBONN_evm.TU.Sc2ySwM_368.1431
